Carotenoid biosynthesis - Halomicronema hongdechloris
KEGG pathway hhg00906
Organism: Halomicronema hongdechloris (Prokaryotes > Bacteria > Cyanobacteriota > Halomicronema)
Derived from the reference map by orthology, which does not show that the pathway is active here.
Only part of this genome's gene assignments is listed here.
Class: Metabolism > Metabolism of terpenoids and polyketides

## Zeaxanthin biosynthesis, lycopene => beta-carotene => zeaxanthin (module M01045, complete in this genome)
1. Lycopene <=> gamma-Carotene (R05341, EC 5.5.1.19). Catalysed by lycopene beta-cyclase: crtL (XM38_024980); lycopene cyclase CruA: XM38_038090; lycopene cyclase CruP: XM38_003580.
2. gamma-Carotene <=> beta-Carotene (R03824, EC 5.5.1.19). Catalysed by lycopene beta-cyclase: crtL; lycopene cyclase CruA: XM38_038090; lycopene cyclase CruP: XM38_003580.
3. beta-Carotene => beta-Cryptoxanthin. Reaction R07558.
4. beta-Cryptoxanthin => Zeaxanthin. Reaction R07559.

## Further reactions
- Geranylgeranyl diphosphate => Prephytoene diphosphate. 2 Geranylgeranyl diphosphate <=> Diphosphate + Prephytoene diphosphate (R02065, EC 2.5.1.32). Catalysed by 15-cis-phytoene synthase: crtB_1 (XM38_038820).
- Prephytoene diphosphate => 15-cis-Phytoene. Prephytoene diphosphate <=> Diphosphate + 15-cis-Phytoene (R04218, EC 2.5.1.32). Catalysed by 15-cis-phytoene synthase: crtB_1.
- delta-Carotene <=> alpha-Carotene (R06962, EC 5.5.1.19). Catalysed by lycopene beta-cyclase: crtL.
- Prephytoene diphosphate => 15-cis-Phytoene. Prephytoene diphosphate <=> all-trans-Phytoene + Diphosphate (R07270, EC 2.5.1.32). Catalysed by 15-cis-phytoene synthase: crtB_1.
- all-trans-Neurosporene <=> beta-Zeacarotene (R04801, EC 5.5.1.19). Catalysed by lycopene beta-cyclase: crtL.
- beta-Zeacarotene <=> 7,8-Dihydro-beta-carotene (R07856, EC 5.5.1.19). Catalysed by lycopene beta-cyclase: crtL.

## Modules complete in this genome
- Zeaxanthin biosynthesis, lycopene => beta-carotene => zeaxanthin (M01045)
